A KEGG organism pathway
Organism: Halioglobus japonicus (Prokaryotes > Bacteria > other Gammaproteobacteria > Halioglobus)
Projected from a reference pathway through KEGG orthologs, so not all of it need apply to this organism.

Reaction sequence 1
Step 1: Chorismate <=> 4-Hydroxybenzoate. 4-Hydroxybenzoate + Pyruvate <=> Chorismate (R01302, EC 4.1.3.40). Catalysed by chorismate lyase: BST95_03210.
Step 2: 4-Hydroxybenzoate + all-trans-Polyprenyl diphosphate => 4-Hydroxy-3-polyprenylbenzoate. all-trans-Polyprenyl diphosphate + 4-Hydroxybenzoate <=> 4-Hydroxy-3-polyprenylbenzoate + Diphosphate (R05000, EC 2.5.1.39). Catalysed by 4-hydroxybenzoate polyprenyltransferase: BST95_03205.
Step 3: 4-Hydroxy-3-polyprenylbenzoate => 2-Polyprenylphenol. 2-Polyprenylphenol + CO2 <=> 4-Hydroxy-3-polyprenylbenzoate (R04985, EC 4.1.1.98). Catalysed by flavin prenyltransferase: BST95_04240.
Step 4: 2-Polyprenylphenol => 2-Polyprenyl-6-hydroxyphenol. 2-Polyprenylphenol + NADPH + H+ + Oxygen <=> 2-Polyprenyl-6-hydroxyphenol + NADP+ + H2O (R08768, EC 1.14.13.240). Catalysed by 2-polyprenylphenol 6-hydroxylase: BST95_04030.
Step 5: 2-Polyprenyl-6-hydroxyphenol => 2-Polyprenyl-6-methoxyphenol. 2-Polyprenyl-6-hydroxyphenol + S-Adenosyl-L-methionine <=> 2-Polyprenyl-6-methoxyphenol + S-Adenosyl-L-homocysteine (R08769, EC 2.1.1.222). Catalysed by 2-polyprenyl-6-hydroxyphenyl methylase / 3-demethylubiquinone-9 3-methyltransferase: BST95_15600.
Step 6: 2-Polyprenyl-6-methoxyphenol => 2-Methoxy-6-all-trans-polyprenyl-1,4-benzoquinol. 2-Polyprenyl-6-methoxyphenol + Oxygen <=> 2-Methoxy-6-all-trans-polyprenyl-1,4-benzoquinol + H2O (R12658, EC 1.14.13.-). Catalysed by 2-octaprenyl-6-methoxyphenol hydroxylase: BST95_04025.
Step 7: 2-Methoxy-6-all-trans-polyprenyl-1,4-benzoquinol => 5-Methoxy-2-methyl-3-(all-trans-polyprenyl)benzene-1,4-diol. S-Adenosyl-L-methionine + 2-Methoxy-6-all-trans-polyprenyl-1,4-benzoquinol <=> S-Adenosyl-L-homocysteine + 5-Methoxy-2-methyl-3-(all-trans-polyprenyl)benzene-1,4-diol (R09737, EC 2.1.1.201). Catalysed by demethylmenaquinone methyltransferase / 2-methoxy-6-polyprenyl-1,4-benzoquinol methylase: BST95_03865.
Step 8: 5-Methoxy-2-methyl-3-(all-trans-polyprenyl)benzene-1,4-diol => 3-Demethylubiquinol. 5-Methoxy-2-methyl-3-(all-trans-polyprenyl)benzene-1,4-diol + Reduced acceptor + Oxygen <=> 3-Demethylubiquinol + Acceptor + H2O (R12067, EC 1.14.99.60). Catalysed by 3-demethoxyubiquinol 3-hydroxylase: BST95_01105, BST95_01540.
Step 9: 3-Demethylubiquinol => Ubiquinol. S-Adenosyl-L-methionine + 3-Demethylubiquinol <=> S-Adenosyl-L-homocysteine + Ubiquinol (R12657, EC 2.1.1.64). Catalysed by 2-polyprenyl-6-hydroxyphenyl methylase / 3-demethylubiquinone-9 3-methyltransferase: BST95_15600.

Further reactions
  Demethylmenaquinol => Menaquinol. Demethylmenaquinol + S-Adenosyl-L-methionine <=> Menaquinol + S-Adenosyl-L-homocysteine (R09736, EC 2.1.1.163). Catalysed by demethylmenaquinone methyltransferase / 2-methoxy-6-polyprenyl-1,4-benzoquinol methylase: BST95_03865.
  Phylloquinone => Phylloquinol. Phylloquinone + NADH + H+ <=> Phylloquinol + NAD+ (R03816, EC 1.6.5.2). Catalysed by NAD(P)H dehydrogenase (quinone): BST95_17945.
  Links 2-Polyprenyl-3-methyl-6-methoxy-1,4-benzoquinone and 2-Polyprenyl-3-methyl-5-hydroxy-6-methoxy-1,4-benzoquinone. 2-Polyprenyl-3-methyl-6-methoxy-1,4-benzoquinone + Reduced acceptor + Oxygen <=> 2-Polyprenyl-3-methyl-5-hydroxy-6-methoxy-1,4-benzoquinone + Acceptor + H2O (R08775, EC 1.14.13.-). Catalysed by 3-demethoxyubiquinol 3-hydroxylase: BST95_01105, BST95_01540.
  Menaquinone => Menaquinol. Menaquinone + H+ + NADH <=> Menaquinol + NAD+ (R02964, EC 1.6.5.2). Catalysed by NAD(P)H dehydrogenase (quinone): BST95_17945.
  3-(4-Hydroxyphenyl)pyruvate => Homogentisate. 3-(4-Hydroxyphenyl)pyruvate + Oxygen <=> Homogentisate + CO2 (R02521, EC 1.13.11.27). Catalysed by 4-hydroxyphenylpyruvate dioxygenase: BST95_14655.
  4-Hydroxybenzoyl-CoA => 4-Hydroxybenzoate. 4-Hydroxybenzoyl-CoA + H2O <=> 4-Hydroxybenzoate + CoA (R01301, EC 3.1.2.23). Catalysed by 4-hydroxybenzoyl-CoA thioesterase: BST95_18820.
  2-Polyprenyl-6-methoxyphenol + Oxygen <=> 2-Polyprenyl-6-methoxy-1,4-benzoquinone + H2O (R08773, EC 1.14.13.-). Catalysed by 2-octaprenyl-6-methoxyphenol hydroxylase: BST95_04025.
  2-Polyprenyl-6-methoxy-1,4-benzoquinone + S-Adenosyl-L-methionine <=> 2-Polyprenyl-3-methyl-6-methoxy-1,4-benzoquinone + S-Adenosyl-L-homocysteine (R08774). Catalysed by demethylmenaquinone methyltransferase / 2-methoxy-6-polyprenyl-1,4-benzoquinol methylase: BST95_03865.

The pathway described above: Ubiquinone and other terpenoid-quinone biosynthesis - Halioglobus japonicus
KEGG pathway hja00130
Class: Metabolism > Metabolism of cofactors and vitamins
